Sesquiterpenoid and triterpenoid biosynthesis - Methylobacterium organophilum
KEGG pathway mog00909
Organism: Methylobacterium organophilum (Prokaryotes > Bacteria > Alphaproteobacteria > Methylobacterium)
Genes are placed on KEGG's reference pathway by orthology. The organism may not use every step.
Class: Metabolism > Metabolism of terpenoids and polyketides

[Reactions]
* Squalene <=> Diploptene (R07322, EC 5.4.99.17). Catalysed by squalene-hopene/tetraprenyl-beta-curcumene cyclase: shc (MMB17_13750).
* Squalene => Diplopterol. Squalene + H2O <=> Diplopterol (R07323, EC 4.2.1.129). Catalysed by squalene-hopene/tetraprenyl-beta-curcumene cyclase: shc.
